One subsystem of EMBL GEMs Nocardiopsis listeri NBRC 13360, a genome-scale metabolic model of Nocardiopsis listeri NBRC 13360: 13 reactions and 17 genes.
The model file names no subsystems; reactions are grouped by the subsystem or pathway that their identifiers have in BiGG, VMH, KEGG or MetaCyc, so a group may be only a fragment of its pathway.

reaction | equation | compartment | EC | gene rule | PMID
Aspartate kinase | L-Aspartate + ATP <-> 4-Phospho-L-aspartate + ADP | cytosol | 2.7.2.4 | WP_084392238.1 | -
Aspartate-semialdehyde dehydrogenase | L-Aspartate 4-semialdehyde + NADP+ + Phosphate <-> 4-Phospho-L-aspartate + H+ + NADPH | cytosol | 1.2.1.11 | WP_067598151.1 | -
L-allo-threonine dehydrogenase | L-Allo-threonine + NADP+ <-> L-2-Amino-3-oxobutanoate + H+ + NADPH | cytosol | 1.1.1.381 | WP_067604084.1 | -
Homoserine dehydrogenase (NADPH) | L-Homoserine + NADP+ <-> L-Aspartate 4-semialdehyde + H+ + NADPH | cytosol | 1.1.1.3 | WP_067604670.1 | -
Dihydrodipicolinate synthase | L-Aspartate 4-semialdehyde + Pyruvate -> 2,3-Dihydrodipicolinate + H+ + 2 H2O | cytosol | - | WP_067604932.1 or WP_067606501.1 or WP_067609262.1 | -
Dihydrodipicolinate reductase (NADPH) | 2,3-Dihydrodipicolinate + H+ + NADPH -> NADP+ + 2,3,4,5-Tetrahydrodipicolinate | cytosol | 1.3.1.26 | WP_084392620.1 | -
Tetrahydrodipicolinate succinylase | H2O + Succinyl-CoA + 2,3,4,5-Tetrahydrodipicolinate -> CoA + N-Succinyl-2-L-amino-6-oxoheptanedioate | cytosol | 2.3.1.117 | WP_067603535.1 | -
Succinyldiaminopimelate transaminase | 2-Oxoglutarate + N-Succinyl-LL-2,6-diaminoheptanedioate <-> L-Glutamate + N-Succinyl-2-L-amino-6-oxoheptanedioate | cytosol | 2.6.1.17 | WP_067601769.1 or WP_067603539.1 | -
Homoserine kinase | ATP + L-Homoserine -> ADP + H+ + O-Phospho-L-homoserine | cytosol | 2.7.1.39 | WP_067604674.1 | -
Threonine synthase | H2O + O-Phospho-L-homoserine -> Phosphate + L-Threonine | cytosol | 4.2.3.1 | WP_067604050.1 or WP_067604673.1 | -
Succinyl-diaminopimelate desuccinylase | H2O + N-Succinyl-LL-2,6-diaminoheptanedioate -> LL-2,6-Diaminoheptanedioate + Succinate | cytosol | 3.5.1.18 | WP_067603533.1 | -
Diaminopimelate epimerase | LL-2,6-Diaminoheptanedioate <-> Meso-2,6-Diaminoheptanedioate | cytosol | 5.1.1.7 | WP_067605836.1 | -
Diaminopimelate decarboxylase | Meso-2,6-Diaminoheptanedioate + H+ -> CO2 + L-Lysine | cytosol | 4.1.1.20 | WP_067604667.1 | -

Subsystem: Threonine and Lysine Metabolism